Organism: Brassica rapa
Source: MapMan bin assignment (PLAZA 5.0)

Genes assigned to this bin (10):
BraA09t37517Z, BraA09t37379Z, BraA01t03058Z, BraSC79t46674Z, BraA09t41016Z, BraA09t42115Z, BraA09t41897Z, BraA08t34039Z, BraA09t37378Z, BraA05t19064Z

MapMan bin: Carbohydrate metabolism > oligosaccharide metabolism > galactinol synthase
Identifier: 3.4.1
Parent bin: Carbohydrate metabolism > oligosaccharide metabolism
